UMP biosynthesis via salvage pathway in Microvirga makkahensis

Class: Pyrimidine metabolism. Proteins placed by automatic annotation (unreviewed entries).

Sub-pathway: UMP from uracil
Step 1 of 1: uracil phosphoribosyltransferase (EC 2.4.2.9). Genes: upp (GR328_09045, A0A7X3MR05)
  UMP + diphosphate = 5-phospho-alpha-D-ribose 1-diphosphate + uracil [RHEA:13017]
